MapMan bin: Protein homeostasis > ubiquitin-proteasome system > ubiquitin-fold protein conjugation > ubiquitin conjugation (ubiquitylation) > ubiquitin-ligase E3 activities > RBR-type E3 ligase activities > plant-specific E3 ubiquitin ligase (RSL/RFA)
Species: Malus domestica
Database: MapMan bin assignment (PLAZA 5.0)
Identifier: 19.2.2.1.4.4.4
Parent bin: Protein homeostasis > ubiquitin-proteasome system > ubiquitin-fold protein conjugation > ubiquitin conjugation (ubiquitylation) > ubiquitin-ligase E3 activities > RBR-type E3 ligase activities

Genes assigned to this bin (19):
MD02G1103000, MD02G1103200, MD02G1103400, MD02G1103500, MD02G1103700, MD03G1111900, MD03G1130800, MD05G1255900, MD09G1230900, MD09G1231100, MD09G1231400, MD10G1236000, MD11G1125600, MD11G1125700, MD11G1125800, MD11G1126100, MD11G1152600, MD15G1224100, MD15G1224200
